# Protein translocation > mitochondrion

Organism: Fragaria vesca
Source: MapMan bin assignment (PLAZA 5.0)

Protein translocation > mitochondrion > outer mitochondrion membrane TOM translocation system (8):
- FvH4_2g20580
- FvH4_5g13750
- FvH4_6g53520
- FvH4_4g23830
- FvH4_4g06260
- FvH4_4g04600
- FvH4_4g11890
- FvH4_4g04580

Protein translocation > mitochondrion > outer mitochondrion membrane SAM insertion system (2):
- FvH4_7g24890
- FvH4_4g07590

Protein translocation > mitochondrion > inner mitochondrion membrane TIM translocation system (15):
FvH4_1g06160, FvH4_1g07432, FvH4_2g21470, FvH4_3g29430, FvH4_4g11640, FvH4_4g12040, FvH4_5g09530, FvH4_6g03320, FvH4_6g15420, FvH4_6g22680, FvH4_6g25200, FvH4_6g30630, FvH4_6g34150, FvH4_7g06430, FvH4_7g20090

Protein translocation > mitochondrion > inner mitochondrion membrane TIM22 insertion system (8):
- FvH4_3g37430
- FvH4_3g39470
- FvH4_5g10420
- FvH4_5g07110
- FvH4_5g08990
- FvH4_6g13690
- FvH4_3g36110
- FvH4_5g07140

Protein translocation > mitochondrion > inner mitochondrion membrane presequence-dependent insertion system (2):
FvH4_7g16310, FvH4_5g04530

Identifier: 23.2
Parent bin: Protein translocation
Child terms with annotated genes: Protein translocation > mitochondrion > outer mitochondrion membrane TOM translocation system (8); Protein translocation > mitochondrion > outer mitochondrion membrane SAM insertion system (2); Protein translocation > mitochondrion > inner mitochondrion membrane TIM translocation system (15); Protein translocation > mitochondrion > inner mitochondrion membrane TIM22 insertion system (8); Protein translocation > mitochondrion > inner mitochondrion membrane presequence-dependent insertion system (2)
